Organism: Hylia prasina. Proteins placed by automatic annotation (unreviewed entries).

Member: N-acylneuraminate cytidylyltransferase (EC 2.7.7.43). Genes: Cmas (HYLPRA_R08426, A0A7K5WAI5)
  an N-acylneuraminate + CTP = a CMP-N-acyl-beta-neuraminate + diphosphate [RHEA:11344]

Pathway: N-acetylneuraminate metabolism (amino-sugar metabolism) in Hylia prasina.
